Organism: Hymenobacter coccineus. Proteins placed by automatic annotation (unreviewed entries).

Sub-pathway: FMN from riboflavin (ATP route)
Step 1 of 1: riboflavin kinase (EC 2.7.1.26); FAD synthase (EC 2.7.7.2). Genes: BEN49_11105 (A0A1G1T236)
  riboflavin + ATP = FMN + ADP + H(+) [RHEA:14357]
  FMN + ATP + H(+) = FAD + diphosphate [RHEA:17237]

Pathway: FMN biosynthesis (cofactor biosynthesis) in Hymenobacter coccineus.
